Methane metabolism - Flavobacterium branchiophilum
KEGG pathway fbr00680
Organism: Flavobacterium branchiophilum (Prokaryotes > Bacteria > Bacteroidota > Flavobacterium)
Derived from the reference map by orthology, which does not show that the pathway is active here.
Only part of this genome's gene assignments is listed here.
Class: Metabolism > Energy metabolism

Formaldehyde assimilation, xylulose monophosphate pathway (module M00344, partly present)
Step 1: Formaldehyde => Glycerone. Reaction R01440.
Step 2: Glycerone => Glycerone phosphate. Reaction R01011.
Step 3: Glycerone phosphate <=> D-Fructose 1,6-bisphosphate. D-Fructose 1,6-bisphosphate <=> Glycerone phosphate + D-Glyceraldehyde 3-phosphate (R01068, EC 4.1.2.13). Catalysed by fructose-bisphosphate aldolase, class II: fbaA (FBFL15_0551).
Step 4: D-Fructose 1,6-bisphosphate => D-Fructose 6-phosphate. D-Fructose 1,6-bisphosphate + H2O <=> D-Fructose 6-phosphate + Orthophosphate (R00762, EC 3.1.3.11). Catalysed by fructose-1,6-bisphosphatase I: fbp (FBFL15_2717).

Further reactions
  Glycine => L-Serine. 5,10-Methylenetetrahydrofolate + Glycine + H2O <=> Tetrahydrofolate + L-Serine (R00945, EC 2.1.2.1). Catalysed by glycine hydroxymethyltransferase: glyA (FBFL15_2054).
  2-Phospho-D-glycerate <=> Phosphoenolpyruvate. 2-Phospho-D-glycerate <=> Phosphoenolpyruvate + H2O (R00658, EC 4.2.1.11). Catalysed by enolase 1/2/3: eno (FBFL15_2542).
  Phosphoenolpyruvate => Oxaloacetate. Orthophosphate + Oxaloacetate <=> H2O + Phosphoenolpyruvate + CO2 (R00345, EC 4.1.1.31). Catalysed by phosphoenolpyruvate carboxylase: ppc (FBFL15_1657).
  Oxaloacetate => (S)-Malate. (S)-Malate + NAD+ <=> Oxaloacetate + NADH + H+ (R00342, EC 1.1.1.37). Catalysed by malate dehydrogenase: mdh (FBFL15_1825).
  Acetate <=> Acetyl-CoA. ATP + Acetate + CoA <=> AMP + Diphosphate + Acetyl-CoA (R00235, EC 6.2.1.1). Catalysed by acetyl-CoA synthetase: acsA (FBFL15_1793).
  (2R)-3-Sulfolactate => 3-Sulfopyruvate. (2R)-3-Sulfolactate + NAD+ <=> 3-Sulfopyruvate + NADH + H+ (R07136, EC 1.1.1.37). Catalysed by malate dehydrogenase: mdh.
  D-Fructose 6-phosphate => D-Fructose 1,6-bisphosphate. ATP + D-Fructose 6-phosphate <=> ADP + D-Fructose 1,6-bisphosphate (R00756, EC 2.7.1.11). Catalysed by 6-phosphofructokinase 1: pfkA (FBFL15_1750).
  3-Phosphonooxypyruvate => O-Phospho-L-serine. O-Phospho-L-serine + 2-Oxoglutarate <=> 3-Phosphonooxypyruvate + L-Glutamate (R04173, EC 2.6.1.52). Catalysed by phosphoserine aminotransferase: serC (FBFL15_1478).
  L-Serine => 5,10-Methylenetetrahydromethanopterin. L-Serine + 5,6,7,8-Tetrahydromethanopterin <=> 5,10-Methylenetetrahydromethanopterin + Glycine + H2O (R09099, EC 2.1.2.1). Catalysed by glycine hydroxymethyltransferase: glyA.
  2-Phospho-D-glycerate <=> 3-Phospho-D-glycerate (R01518, EC 5.4.2.12). Catalysed by 2,3-bisphosphoglycerate-independent phosphoglycerate mutase: gpmI (FBFL15_0359).
